Organism: Paenibacillus rhizophilus. Proteins placed by automatic annotation (unreviewed entries).

Sub-pathway: L-homocysteine from S-adenosyl-L-homocysteine
Step 1 of 1: adenosylhomocysteinase (EC 3.13.2.1). Genes: ahcY (EH198_11495, A0A3N9P5Y5)
  S-adenosyl-L-homocysteine + H2O = L-homocysteine + adenosine [RHEA:21708]

Pathway: L-homocysteine biosynthesis (amino-acid biosynthesis) in Paenibacillus rhizophilus.
